Methylglyoxal Metabolism in Propionibacterium cyclohexanicum DSM 16859
Subsystem of EMBL GEMs Propionibacterium cyclohexanicum DSM 16859, a genome-scale metabolic model of Propionibacterium cyclohexanicum DSM 16859. It holds 3 reactions and 4 genes.
The model file names no subsystems; reactions are grouped by the subsystem or pathway that their identifiers have in BiGG, VMH, KEGG or MetaCyc, so a group may be only a fragment of its pathway.

- H2O + (R)-S-Lactoylglutathione → Reduced glutathione + H+ + D-Lactate in the cytosol. Hydroxyacylglutathione hydrolase (EC 3.1.2.6), encoded by WP_062862453.1.
- Dihydroxyacetone phosphate → Methylglyoxal + Phosphate in the cytosol. Methylglyoxal synthase (EC 4.2.3.3), encoded by WP_091969590.1 (can also be spontaneous).
- H+ + Methylglyoxal + NADPH → Acetol + NADP+ in the cytosol. Aldose reductase (methylglyoxal) (EC 1.1.1.-), encoded by WP_091968844.1 or WP_091969057.1.

Genes: WP_091968844.1, WP_091969057.1, WP_062862453.1, WP_091969590.1